# Cysteine and methionine metabolism - Polymorphospora rubra
KEGG pathway pry00270
Organism: Polymorphospora rubra (Prokaryotes > Bacteria > Actinomycetota > Polymorphospora)
Projected from a reference pathway through KEGG orthologs, so not all of it need apply to this organism.
Class: Metabolism > Amino acid metabolism

## Methionine degradation (module M00035, complete in this genome)
Step 1: L-Methionine => S-Adenosyl-L-methionine. Orthophosphate + Diphosphate + S-Adenosyl-L-methionine <=> ATP + L-Methionine + H2O (R00177, EC 2.5.1.6). Catalysed by S-adenosylmethionine synthetase: metK (Prubr_49080).
Step 2: S-Adenosyl-L-methionine => S-Adenosyl-L-homocysteine. S-Adenosyl-L-methionine + DNA cytosine <=> S-Adenosyl-L-homocysteine + 5-Methylcytosine in DNA (R04858, EC 2.1.1.37). Catalysed by DNA (cytosine-5)-methyltransferase 1: Prubr_27130.
Step 3: S-Adenosyl-L-homocysteine => L-Homocysteine. S-Adenosyl-L-homocysteine + H2O <=> Adenosine + L-Homocysteine (R00192, EC 3.13.2.1). Catalysed by adenosylhomocysteinase: Prubr_13460.
Step 4: L-Serine + L-Homocysteine => L-Cystathionine. L-Serine + L-Homocysteine <=> L-Cystathionine + H2O (R01290, EC 4.2.1.22). Catalysed by cystathionine beta-synthase: Prubr_14140.

## Methionine biosynthesis, aspartate => homoserine => methionine (module M00017, partly present)
Step 1: L-Aspartate => 4-Phospho-L-aspartate. ATP + L-Aspartate <=> ADP + 4-Phospho-L-aspartate (R00480, EC 2.7.2.4). Catalysed by aspartate kinase: Prubr_29280.
Step 2: 4-Phospho-L-aspartate => L-Aspartate 4-semialdehyde. L-Aspartate 4-semialdehyde + Orthophosphate + NADP+ <=> 4-Phospho-L-aspartate + NADPH + H+ (R02291, EC 1.2.1.11). Catalysed by aspartate-semialdehyde dehydrogenase: Prubr_09910, asd (Prubr_29290).
Step 3: L-Aspartate 4-semialdehyde <=> L-Homoserine. L-Homoserine + NAD+ <=> L-Aspartate 4-semialdehyde + NADH + H+ (R01773, EC 1.1.1.3). Catalysed by homoserine dehydrogenase: Prubr_37380. Alternatively: L-Homoserine + NADP+ <=> L-Aspartate 4-semialdehyde + NADPH + H+ (R01775, EC 1.1.1.3). Catalysed by homoserine dehydrogenase: Prubr_37380.
Step 4: L-Homoserine <=> O-Succinyl-L-homoserine. Reaction R01777. No gene is listed for this step.
Step 5: O-Succinyl-L-homoserine => L-Cystathionine. O-Succinyl-L-homoserine + L-Cysteine <=> L-Cystathionine + Succinate (R03260, EC 2.5.1.48). Catalysed by cystathionine gamma-synthase: Prubr_14070.
Step 6: From the product of step 3: L-Homoserine => O-Phospho-L-homoserine. ATP + L-Homoserine <=> ADP + O-Phospho-L-homoserine (R01771, EC 2.7.1.39). Catalysed by homoserine kinase: thrB (Prubr_37460).
Step 7: O-Phospho-L-homoserine => L-Cystathionine. Reaction R13363. No gene is listed for this step.
Step 8: L-Cystathionine => L-Homocysteine. Reaction R01286. No gene is listed for this step.
Step 9: L-Homocysteine => L-Methionine. 5-Methyltetrahydrofolate + L-Homocysteine <=> Tetrahydrofolate + L-Methionine (R00946, EC 2.1.1.13). Catalysed by 5-methyltetrahydrofolate--homocysteine methyltransferase: metH (Prubr_46620). Alternatively: 5-Methyltetrahydropteroyltri-L-glutamate + L-Homocysteine <=> Tetrahydropteroyltri-L-glutamate + L-Methionine (R04405, EC 2.1.1.14). Catalysed by 5-methyltetrahydropteroyltriglutamate--homocysteine methyltransferase: metE_2 (Prubr_71360).

## Further reactions
* S-Adenosylmethioninamine => 5'-Methylthioadenosine. S-Adenosylmethioninamine + Putrescine <=> 5'-Methylthioadenosine + Spermidine (R01920, EC 2.5.1.16). Catalysed by spermidine synthase: speE1 (Prubr_23740).
* 5'-Methylthioadenosine => S-Methyl-5-thio-D-ribose 1-phosphate. 5'-Methylthioadenosine + Orthophosphate <=> Adenine + S-Methyl-5-thio-D-ribose 1-phosphate (R01402, EC 2.4.2.28). Catalysed by 5'-methylthioadenosine phosphorylase: Prubr_13070.
* L-Cystathionine <=> L-Cysteine. L-Cystathionine + H2O <=> L-Cysteine + Ammonia + 2-Oxobutanoate (R01001, EC 4.4.1.1). Catalysed by cystathionine gamma-lyase: cysA (Prubr_39510).
* O-Acetyl-L-homoserine => L-Homocysteine. O-Acetyl-L-homoserine + Thiosulfate + Thioredoxin + H+ <=> L-Homocysteine + Sulfite + Thioredoxin disulfide + Acetate (R02026). Catalysed by cystathionine gamma-synthase: Prubr_14070.
* O-Acetyl-L-homoserine => L-Cystathionine. O-Acetyl-L-homoserine + L-Cysteine <=> L-Cystathionine + Acetate (R03217, EC 2.5.1.48). Catalysed by cystathionine gamma-synthase: Prubr_14070.
* O-Succinyl-L-homoserine => 2-Oxobutanoate. O-Succinyl-L-homoserine + H2O <=> 2-Oxobutanoate + Succinate + Ammonia (R00999, EC 2.5.1.48). Catalysed by cystathionine gamma-synthase: Prubr_14070.
* 2-Oxobutanoate <=> (S)-2-Aminobutanoate. (S)-2-Aminobutanoate + 2-Oxoglutarate <=> 2-Oxobutanoate + L-Glutamate (R10991, EC 2.6.1.42). Catalysed by branched-chain amino acid aminotransferase: ilvE1 (Prubr_39120).
* O-Succinyl-L-homoserine => L-Homocysteine. O-Succinyl-L-homoserine + Hydrogen sulfide <=> L-Homocysteine + Succinate (R01288, EC 2.5.1.48). Catalysed by cystathionine gamma-synthase: Prubr_14070.
* L-Cysteine <=> Pyruvate. L-Cysteine + H2O <=> Hydrogen sulfide + Pyruvate + Ammonia (R00782, EC 4.4.1.1, 4.4.1.28). Catalysed by cystathionine gamma-lyase: cysA; L-cysteine desulfidase: Prubr_22400.
* Mercaptopyruvate => Pyruvate. Mercaptopyruvate + Thioredoxin <=> Hydrogen sulfide + Pyruvate + Thioredoxin disulfide (R03105, EC 2.8.1.2). Catalysed by thiosulfate/3-mercaptopyruvate sulfurtransferase: Prubr_24710, Prubr_31270, sseA (Prubr_41660), Prubr_59810.
* L-Cysteine <=> D-Cysteine (R00903, EC 5.1.1.10). Catalysed by amino-acid racemase: Prubr_71500.
* L-Cystine => Thiocysteine. L-Cystine + H2O <=> Pyruvate + Ammonia + Thiocysteine (R02408, EC 4.4.1.1). Catalysed by cystathionine gamma-lyase: cysA.
* L-Serine => Dehydroalanine. L-Serine <=> Dehydroalanine + H2O (R00590, EC 4.3.1.17). Catalysed by L-serine dehydratase: sdaA (Prubr_20120).
* O-Phospho-L-serine <=> 3-Phosphonooxypyruvate. O-Phospho-L-serine + 2-Oxoglutarate <=> 3-Phosphonooxypyruvate + L-Glutamate (R04173, EC 2.6.1.52). Catalysed by phosphoserine aminotransferase: serC (Prubr_20240).
* 3-Phosphonooxypyruvate <=> 3-Phospho-D-glycerate. 3-Phospho-D-glycerate + NAD+ <=> 3-Phosphonooxypyruvate + NADH + H+ (R01513, EC 1.1.1.95). Catalysed by D-3-phosphoglycerate dehydrogenase / 2-oxoglutarate reductase: Prubr_06820, Prubr_39080.
* (2R)-3-Sulfolactate <=> 3-Sulfopyruvate. (2R)-3-Sulfolactate + NAD+ <=> 3-Sulfopyruvate + NADH + H+ (R07136, EC 1.1.1.37). Catalysed by malate dehydrogenase: mdh (Prubr_14760).

## Modules complete in this genome
* Methionine degradation (M00035)
* Cysteine biosynthesis, homocysteine + serine => cysteine (M00338)
